Pathway: Thiamine metabolism - Helicobacter gastrofelis
KEGG pathway hga00730
Organism: Helicobacter gastrofelis (Prokaryotes > Bacteria > Campylobacterota > Helicobacter)
Derived from the reference map by orthology, which does not show that the pathway is active here.
Only part of this genome's gene assignments is listed here.
Class: Metabolism > Metabolism of cofactors and vitamins

[Thiamine biosynthesis, archaea, AIR (+ NAD+) => TMP/TPP (module M00896, partly present)]
1) Glycine + NAD+ => ADP-5-ethyl-4-methylthiazole-2-carboxylate. Reaction R12026.
2) ADP-5-ethyl-4-methylthiazole-2-carboxylate => 2-(2-Carboxy-4-methylthiazol-5-yl)ethyl phosphate. Reaction R10711.
3) New starting compound: Aminoimidazole ribotide => 4-Amino-2-methyl-5-(phosphooxymethyl)pyrimidine. Aminoimidazole ribotide + S-Adenosyl-L-methionine <=> 4-Amino-2-methyl-5-(phosphooxymethyl)pyrimidine + 5'-Deoxyadenosine + L-Methionine + Formate + CO (R03472, EC 4.1.99.17). Catalysed by phosphomethylpyrimidine synthase: thiC (NHP190012_03180).
4) 4-Amino-2-methyl-5-(phosphooxymethyl)pyrimidine => 4-Amino-5-hydroxymethyl-2-methylpyrimidine diphosphate. Reaction R04509.
5) 4-Amino-5-hydroxymethyl-2-methylpyrimidine diphosphate + 2-(2-Carboxy-4-methylthiazol-5-yl)ethyl phosphate => Thiamin monophosphate. 4-Amino-5-hydroxymethyl-2-methylpyrimidine diphosphate + 2-(2-Carboxy-4-methylthiazol-5-yl)ethyl phosphate <=> Thiamin monophosphate + Diphosphate + CO2 (R10712, EC 2.5.1.3). Catalysed by thiamine-phosphate pyrophosphorylase: thiE (NHP190012_03390).
6) Thiamin monophosphate => Thiamin diphosphate. ATP + Thiamin monophosphate <=> ADP + Thiamin diphosphate (R00617, EC 2.7.4.16). Catalysed by thiamine-monophosphate kinase: thiL (NHP190012_01290).

[Further reactions]
* 1-Deoxy-D-xylulose 5-phosphate + Iminoglycine + Thiocarboxy-[sulfur-carrier protein] => 2-[(2R,5Z)-2-Carboxy-4-methylthiazol-5(2H)-ylidene]ethyl phosphate. 1-Deoxy-D-xylulose 5-phosphate + Iminoglycine + Thiocarboxy-[sulfur-carrier protein] <=> 2-[(2R,5Z)-2-Carboxy-4-methylthiazol-5(2H)-ylidene]ethyl phosphate + Sulfur-carrier protein + 2 H2O (R10247, EC 2.8.1.10). Catalysed by thiazole synthase: thiG (NHP190012_01990).
* 4-Amino-5-hydroxymethyl-2-methylpyrimidine diphosphate + 4-Methyl-5-(2-phosphooxyethyl)thiazole => Thiamin monophosphate. 4-Amino-5-hydroxymethyl-2-methylpyrimidine diphosphate + 4-Methyl-5-(2-phosphooxyethyl)thiazole <=> Diphosphate + Thiamin monophosphate (R03223, EC 2.5.1.3). Catalysed by thiamine-phosphate pyrophosphorylase: thiE.
* Thiamin diphosphate => Thiamin triphosphate. Thiamin diphosphate + ADP <=> Thiamin triphosphate + AMP (R11319, EC 2.7.4.3). Catalysed by adenylate kinase: adk (NHP190012_02530).
* D-Glyceraldehyde 3-phosphate + Pyruvate => 1-Deoxy-D-xylulose 5-phosphate. Pyruvate + D-Glyceraldehyde 3-phosphate <=> 1-Deoxy-D-xylulose 5-phosphate + CO2 (R05636, EC 2.2.1.7). Catalysed by 1-deoxy-D-xylulose-5-phosphate synthase: dxs (NHP190012_09340).
* [Enzyme]-cysteine + L-Cysteine => [Enzyme]-S-sulfanylcysteine. [Enzyme]-cysteine + L-Cysteine <=> [Enzyme]-S-sulfanylcysteine + L-Alanine (R07460, EC 2.8.1.7). Catalysed by cysteine desulfurase: iscS (NHP190012_10750).
